L-methionine biosynthesis via de novo pathway in Anaerosolibacter carboniphilus

Class: Amino-acid biosynthesis. Proteins placed by automatic annotation (unreviewed entries).

Sub-pathway: L-homoserine from L-aspartate
Step 1 of 3: aspartate kinase (EC 2.7.2.4). Genes: HNQ80_003172 (A0A841KU02), HNQ80_004608 (A0A841KXT3), HNQ80_001848 (A0A841L039), HNQ80_002634 (A0A841L046)
  L-aspartate + ATP = 4-phospho-L-aspartate + ADP [RHEA:23776]
Step 2 of 3: aspartate-semialdehyde dehydrogenase (EC 1.2.1.11). Genes: asd (HNQ80_003171, A0A841L413), asd (HNQ80_004434, A0A841L7N2)
  L-aspartate 4-semialdehyde + phosphate + NADP(+) = 4-phospho-L-aspartate + NADPH + H(+) [RHEA:24284]
Step 3 of 3: homoserine dehydrogenase (EC 1.1.1.3). Genes: HNQ80_000480 (A0A841KQM9), HNQ80_001849 (A0A841KUR9), HNQ80_003516 (A0A841KVJ7)
  L-homoserine + NADP(+) = L-aspartate 4-semialdehyde + NADPH + H(+) [RHEA:15761]

Sub-pathway: L-methionine from L-homocysteine (MetH route)
Step 1 of 1: methionine synthase (EC 2.1.1.13). Genes: HNQ80_003035 (A0A841KY70)
  (6S)-5-methyl-5,6,7,8-tetrahydrofolate + L-homocysteine = (6S)-5,6,7,8-tetrahydrofolate + L-methionine [RHEA:11172]

Sub-pathway: O-acetyl-L-homoserine from L-homoserine
Step 1 of 1: homoserine O-acetyltransferase (EC 2.3.1.31). Genes: metAA (HNQ80_003031, A0A841KTK3)
  L-homoserine + acetyl-CoA = O-acetyl-L-homoserine + CoA [RHEA:13701]
